Inorganic Ion Transport and Metabolism in Nitrosospira briensis C 128
Subsystem of EMBL GEMs Nitrosospira briensis C 128, a genome-scale metabolic model of Nitrosospira briensis C 128. It holds 30 reactions and 18 genes.
The model file names no subsystems; reactions are grouped by the subsystem or pathway that their identifiers have in BiGG, VMH, KEGG or MetaCyc, so a group may be only a fragment of its pathway.

1. Chloride transport out via proton antiport (2:1) (periplasm)
   H+ [cytosol] + 2 Chloride [periplasm] -> 2 Chloride [cytosol] + H+ [periplasm]

2. FMNH2-dependent monooxygenase (methanesulfonate), EC 1.14.14.5
   Reduced FMN + Methanesulfonate + O2 -> Formaldehyde + FMN + H+ + H2O + Sulfite  (cytosol)

3. Iron (II) transport via ABC system (periplasm)
   ATP [cytosol] + H2O [cytosol] + Fe2+ [periplasm] -> ADP [cytosol] + Fe2+ [cytosol] + H+ [cytosol] + Phosphate [cytosol]
   Genes: WP_025040215.1 or WP_025040289.1 or WP_025040530.1

4. Iron (+2) transport in via permease (no H+)
   Fe2+ [periplasm] -> Fe2+ [cytosol]
   Genes: WP_025042048.1

5. Iron (III) transport via ABC system (periplasm to cytoplasm), EC 3.6.3.30
   ATP [cytosol] + H2O [cytosol] + Fe3+ [periplasm] -> ADP [cytosol] + Fe3+ [cytosol] + H+ [cytosol] + Phosphate [cytosol]
   Genes: WP_025040246.1 and WP_025041860.1 and WP_082204596.1

6. Fe-enterobactin transport via ABC system (periplasm), EC 3.6.3.34
   ATP [cytosol] + H2O [cytosol] + Fe-enterobactin [periplasm] -> ADP [cytosol] + Fe-enterobactin [cytosol] + H+ [cytosol] + Phosphate [cytosol]

7. Fe-enterobactin reduction (Fe(III)-unloading)
   2 Fe-enterobactin + Reduced FMN -> 2 Enterochelin + 2 Fe2+ + FMN + 2 H+  (cytosol)

8. Enterochelin transport (secretion periplasm)
   Enterochelin [periplasm] + H+ [periplasm] -> H+ [cytosol] + Enterochelin [extracellular space]
   Genes: WP_082204635.1

9. Magnesium (Mg+2) ABC transporter (ubtake, periplasm), EC 3.6.3.2
   ATP [cytosol] + H2O [cytosol] + Magnesium [periplasm] -> ADP [cytosol] + H+ [cytosol] + Magnesium [cytosol] + Phosphate [cytosol]
   Genes: WP_025040436.1 or WP_036574388.1

10. Molybdate transport via ABC system (periplasm), EC 3.6.3.29
   ATP [cytosol] + H2O [cytosol] + Molybdate [periplasm] -> ADP [cytosol] + H+ [cytosol] + Molybdate [cytosol] + Phosphate [cytosol]
   Genes: WP_025040463.1 and WP_025040466.1 and WP_025040467.1 and WP_025040468.1

11. Ammonia reversible transport (periplasm)
   Ammonium [periplasm] <-> Ammonium [cytosol]
   Genes: none (spontaneous)

12. Nickle (Ni+2) transport out via proton antiport (periplasm)
   Nickel [cytosol] + H+ [periplasm] -> H+ [cytosol] + Nickel [periplasm]
   Genes: WP_025040205.1

13. Nitrate transport in via nitrite antiport (periplasm)
   Nitrite [cytosol] + Nitrate [periplasm] -> Nitrate [cytosol] + Nitrite [periplasm]

14. Salmochelin S4 Fe III transport via ABC system periplasm
   ATP [cytosol] + H2O [cytosol] + Salmochelin-S4-Fe-III [periplasm] -> ADP [cytosol] + H+ [cytosol] + Phosphate [cytosol] + Salmochelin-S4-Fe-III [cytosol]

15. Salmochelin S4 Fe III reduction Fe III unloading
   Reduced FMN + 2 Salmochelin-S4-Fe-III -> 2 Fe2+ + FMN + 2 H+ + 2 Salmochelin-S4  (cytosol)

16. Salmochelin S4 transport secretion periplasm
   H+ [periplasm] + Salmochelin-S4 [periplasm] -> H+ [cytosol] + Salmochelin-S4 [extracellular space]

17. Sulfate transport via ABC system (periplasm), EC 3.6.3.25
   ATP [cytosol] + H2O [cytosol] + Sulfate [periplasm] -> ADP [cytosol] + H+ [cytosol] + Phosphate [cytosol] + Sulfate [cytosol]
   Genes: WP_025040463.1 and WP_025040466.1 and WP_025040467.1 and WP_025040468.1

18. Thiosulfate transport via ABC system (periplasm), EC 3.6.3.25
   ATP [cytosol] + H2O [cytosol] + Thiosulfate [periplasm] -> ADP [cytosol] + H+ [cytosol] + Phosphate [cytosol] + Thiosulfate [cytosol]
   Genes: WP_025040463.1 and WP_025040466.1 and WP_025040467.1 and WP_025040468.1

19. Cadmium (Cd+2) transport out via proton antiport (periplasm)
   Cadmium [cytosol] + H+ [periplasm] -> H+ [cytosol] + Cadmium [periplasm]
   Genes: WP_025040205.1

20. Cadmium (+2) transport in via permease (no H+)
   Cadmium [periplasm] -> Cadmium [cytosol]
   Genes: WP_025042048.1

21. Cobalt (Co+2) transport out via proton antiport (periplasm)
   Co2+ [cytosol] + H+ [periplasm] -> H+ [cytosol] + Co2+ [periplasm]
   Genes: WP_025040205.1

22. Cobalt transport in via permease (no H+)
   Co2+ [periplasm] -> Co2+ [cytosol]
   Genes: WP_025042048.1

23. Copper (Cu+2) ABC transporter (periplasm), EC 3.6.3.4
   ATP [cytosol] + Cu2+ [cytosol] + H2O [cytosol] -> ADP [cytosol] + H+ [cytosol] + Phosphate [cytosol] + Cu2+ [periplasm]
   Genes: WP_025039635.1

24. Copper transport in via permease (no H+)
   Cu2+ [periplasm] -> Cu2+ [cytosol]
   Genes: WP_025042048.1

25. Potassium transport in via proton symport (periplasm)
   H+ [periplasm] + Potassium [periplasm] -> H+ [cytosol] + Potassium [cytosol]
   Genes: WP_051536696.1

26. Potassium transport out via proton antiport (periplasm)
   Potassium [cytosol] + H+ [periplasm] -> H+ [cytosol] + Potassium [periplasm]
   Genes: WP_025041962.1

27. Manganese (Mn+2) transport out via proton antiport (periplasm)
   Mn2+ [cytosol] + H+ [periplasm] -> H+ [cytosol] + Mn2+ [periplasm]
   Genes: WP_025040205.1

28. Manganese transport in via permease (no H+)
   Mn2+ [periplasm] -> Mn2+ [cytosol]
   Genes: WP_025042048.1

29. Zinc (Zn+2) transport out via proton antiport (periplasm)
   Zinc [cytosol] + H+ [periplasm] -> H+ [cytosol] + Zinc [periplasm]
   Genes: WP_025040205.1

30. Zinc transport in via permease (no H+)
   Zinc [periplasm] -> Zinc [cytosol]
   Genes: WP_025042048.1

Genes: WP_025040205.1, WP_025042048.1, WP_025039635.1, WP_025040215.1, WP_025040289.1, WP_025040530.1, WP_025040246.1, WP_025041860.1, WP_082204596.1, WP_082204635.1, WP_051536696.1, WP_025041962.1, WP_025040436.1, WP_036574388.1, WP_025040463.1, WP_025040466.1, WP_025040467.1, WP_025040468.1